Glycolysis in Methylacidiphilum infernorum V4

Class: Carbohydrate degradation. Proteins placed by automatic annotation (unreviewed entries).

Sub-pathway: D-glyceraldehyde 3-phosphate from glycerone phosphate
Step 1 of 1: triose-phosphate isomerase (EC 5.3.1.1). Genes: tpiA (A9QPH5)
  D-glyceraldehyde 3-phosphate = dihydroxyacetone phosphate [RHEA:18585]

Sub-pathway: pyruvate from D-glyceraldehyde 3-phosphate
Step 2 of 5: phosphoglycerate kinase (EC 2.7.2.3). Genes: pgk (Minf_1032, A9QPH4)
  (2R)-3-phosphoglycerate + ATP = (2R)-3-phospho-glyceroyl phosphate + ADP [RHEA:14801]
Step 4 of 5: phosphopyruvate hydratase (EC 4.2.1.11). Genes: eno (Minf_0312, A9QPK3)
  (2R)-2-phosphoglycerate = phosphoenolpyruvate + H2O [RHEA:10164]
